Carbohydrate-active enzymes of one genome, by CAZy family (locus or protein name [GenBank protein]).
Glycoside Hydrolases (GH) in 49 proteins; GlycosylTransferases (GT) in 67 proteins; Carbohydrate Esterases (CE) in 9 proteins; Carbohydrate-Binding Modules (CBM) in 5 proteins

GH1 (2): QIH77_41020 [WLA73098.1]; QIH77_16115 [WLA76637.1]
GH3 (2): QIH77_23190 (NagZ) [WLA69827.1]; QIH77_08485 [WLA75203.1]
GH5 (1): QIH77_30395 [WLA71184.1]
GH10 (1): QIH77_36395 [WLA72320.1]
GH12 (2): QIH77_39545 [WLA72843.1]; QIH77_38095 [WLA72623.1]
GH13 (5): QIH77_43655 [WLA73606.1]; QIH77_43660 [WLA73607.1]; QIH77_12970 [WLA76059.1]; QIH77_12965 (TreS) [WLA76058.1]; QIH77_12945 (TreY) [WLA76054.1]
GH15 (2): QIH77_03175 [WLA78158.1]; QIH77_12980 [WLA76061.1]
GH16 (1): QIH77_41025 [WLA73099.1]
GH17 (1): QIH77_23705 [WLA69922.1]
GH17+GT2 (1): QIH77_23695 [WLA69920.1]
GH23 (8): QIH77_36980 [WLA72433.1]; QIH77_23110 [WLA69811.1]; QIH77_33725 [WLA71818.1]; QIH77_21190 [WLA77591.1]; QIH77_21500 [WLA77648.1]; QIH77_13540 [WLA76168.1]; QIH77_04780 [WLA74558.1]; QIH77_19610 [WLA77296.1]
GH28 (1): QIH77_37985 [WLA72607.1]
GH39 (1): QIH77_35525 [WLA78073.1]
GH77 (1): QIH77_12975 (MalQ) [WLA76060.1]
GH79 (1): QIH77_12770 [WLA76019.1]
GH102 (1): QIH77_00980 [WLA73843.1]
GH103 (7): QIH77_40295 [WLA72967.1]; QIH77_27950 [WLA70725.1]; QIH77_35155 [WLA72089.1]; QIH77_25130 [WLA70185.1]; QIH77_23345 [WLA69855.1]; QIH77_09905 [WLA75472.1]; QIH77_13385 [WLA76138.1]
GH130 (1): QIH77_21170 [WLA77587.1]
GH176 (1): QIH77_33470 [WLA71767.1]
GH186 (1): QIH77_03165 [WLA78156.1]
GHnc (5): QIH77_35550 [WLA72164.1]; QIH77_15255 [WLA76481.1]; QIH77_08060 [WLA75135.1]; QIH77_16600 [WLA76729.1]; QIH77_12490 [WLA75964.1]
GT1 (1): QIH77_33810 [WLA71832.1]
GT2 (10): QIH77_24750 [WLA70114.1]; QIH77_31695 [WLA71427.1]; QIH77_37855 (NodC) [WLA72583.1]; QIH77_18985 [WLA77179.1]; QIH77_08950 [WLA75292.1]; QIH77_03160 (MdoH) [WLA74249.1]; QIH77_08700 [WLA75245.1]; QIH77_13280 [WLA76118.1]; QIH77_08705 [WLA75246.1]; QIH77_35150 [WLA78069.1]
GT4 (25): QIH77_29020 [WLA70926.1]; QIH77_29025 [WLA70927.1]; QIH77_35510 [WLA72157.1]; QIH77_35505 [WLA72156.1]; QIH77_35530 [WLA72160.1]; QIH77_33480 [WLA71769.1]; QIH77_35535 [WLA72161.1]; QIH77_30425 [WLA71190.1]; QIH77_25490 [WLA70256.1]; QIH77_35545 [WLA72163.1]; QIH77_25480 [WLA70254.1]; QIH77_03125 [WLA74242.1]; QIH77_21165 [WLA77586.1]; QIH77_15400 [WLA76508.1]; QIH77_15010 [WLA76438.1]; QIH77_17190 [WLA76838.1]; QIH77_14945 [WLA76427.1]; QIH77_13635 [WLA76186.1]; QIH77_05815 [WLA74714.1]; QIH77_17625 [WLA76920.1]; QIH77_14920 [WLA76422.1]; QIH77_21960 [WLA77732.1]; QIH77_08315 [WLA75174.1]; QIH77_14955 [WLA76429.1]; QIH77_17475 [WLA76890.1]
GT5 (2): QIH77_33350 (GlgA) (fragment) [WLA71743.1]; QIH77_14560 (GlgA) [WLA76358.1]
GT9 (1): QIH77_17480 (WaaF) [WLA76891.1]
GT19 (1): QIH77_22640 (LpxB) [WLA69722.1]
GT20 (1): QIH77_02820 [WLA74187.1]
GT23 (1): QIH77_37825 [WLA72578.1]
GT26 (1): QIH77_08685 [WLA75242.1]
GT28 (1): QIH77_13800 (MurG) [WLA76216.1]
GT30 (1): QIH77_09005 [WLA75303.1]
GT32 (1): QIH77_01730 [WLA73982.1]
GT35 (1): QIH77_05940 [WLA74737.1]
GT39 (1): QIH77_35345 [WLA72124.1]
GT41 (5): QIH77_24705 [WLA70105.1]; QIH77_24695 [WLA70103.1]; QIH77_24700 [WLA70104.1]; QIH77_21480 [WLA77645.1]; QIH77_19075 [WLA77195.1]
GT51 (5): QIH77_31745 [WLA71436.1]; QIH77_24765 (PbpC) [WLA70117.1]; QIH77_43435 (MtgA) [WLA73564.1]; QIH77_43615 [WLA73598.1]; QIH77_25525 [WLA70263.1]
GT119 (1): QIH77_13795 (FtsW) [WLA76215.1]
GT121 (3): QIH77_28990 [WLA70921.1]; QIH77_25495 [WLA70257.1]; QIH77_17495 [WLA76894.1]
GTnc (4): QIH77_34790 [WLA72022.1]; QIH77_31955 [WLA71477.1]; QIH77_17505 [WLA76896.1]; QIH77_17200 [WLA76840.1]
CE4 (7): QIH77_26385 [WLA70428.1]; QIH77_01385 [WLA73916.1]; QIH77_37860 (NodB) [WLA72584.1]; QIH77_16190 (PuuE) [WLA76652.1]; QIH77_04845 (fragment) [WLA74569.1]; QIH77_20995 [WLA77957.1]; QIH77_20990 [WLA77554.1]
CE8 (1): QIH77_37980 [WLA72606.1]
CE11 (1): QIH77_13835 (LpxC) [WLA76223.1]
CBM48+GH13 (3): QIH77_12955 (GlgX) [WLA76056.1]; QIH77_12960 (GlgB) [WLA76057.1]; QIH77_12950 (TreZ) [WLA76055.1]
CBM50 (1): QIH77_02620 [WLA74151.1]
CBM50+CBM50 (1): QIH77_23245 [WLA69838.1]

This is Bradyrhizobium diazoefficiens K09F-Bd.